Pathway: Biosynthesis of unsaturated fatty acids - Aequorivita iocasae
KEGG pathway aic01040
Organism: Aequorivita iocasae (Prokaryotes > Bacteria > Bacteroidota > Aequorivita)
Projected from a reference pathway through KEGG orthologs, so not all of it need apply to this organism.
Class: Metabolism > Lipid metabolism

## Reactions
Palmitoyl-CoA => Hexadecanoic acid. Palmitoyl-CoA + H2O <=> CoA + Hexadecanoic acid (R01274, EC 3.1.2.2, 3.1.2.-). Catalysed by acyl-CoA thioesterase I: JK629_12470.
Octadecanoyl-[acyl-carrier protein] => Oleoyl-[acyl-carrier protein]. Octadecanoyl-[acyl-carrier protein] + 2 Reduced ferredoxin + Oxygen + 2 H+ <=> Oleoyl-[acyl-carrier protein] + 2 Oxidized ferredoxin + 2 H2O (R03370, EC 1.14.19.2). Catalysed by acyl-[acyl-carrier protein] desaturase: JK629_05325.
